A KEGG organism pathway
Organism: Marinitoga aeolica (Prokaryotes > Bacteria > Thermotogota > Marinitoga)
The steps and any description are KEGG's general ones. This genome's genes are matched to them by orthology.
Only part of this genome's gene assignments is listed here.

## Reactions
  N-Carbamoyl-L-aspartate <=> (S)-Dihydroorotate. (S)-Dihydroorotate + H2O <=> N-Carbamoyl-L-aspartate (R01993, EC 3.5.2.3). Catalysed by dihydroorotase: JRV97_10050.
  Orotidine 5'-phosphate => UMP. Orotidine 5'-phosphate <=> UMP + CO2 (R00965, EC 4.1.1.23). Catalysed by orotidine-5'-phosphate decarboxylase: pyrF (JRV97_10035).
  dUDP <=> dUTP. ATP + dUDP <=> ADP + dUTP (R02331, EC 2.7.4.6). Catalysed by nucleoside-diphosphate kinase: ndk (JRV97_02245).
  dTMP => dTDP. ATP + dTMP <=> ADP + dTDP (R02094, EC 2.7.4.9). Catalysed by dTMP kinase: tmk (JRV97_06010).
  dTDP <=> dTTP. ATP + dTDP <=> ADP + dTTP (R02093, EC 2.7.4.6). Catalysed by nucleoside-diphosphate kinase: ndk.
  UDP <=> UTP. ATP + UDP <=> ADP + UTP (R00156, EC 2.7.4.6). Catalysed by nucleoside-diphosphate kinase: ndk.
  CTP <=> CDP. ATP + CDP <=> ADP + CTP (R00570, EC 2.7.4.6). Catalysed by nucleoside-diphosphate kinase: ndk.
  Uracil => UMP. UMP + Diphosphate <=> Uracil + 5-Phospho-alpha-D-ribose 1-diphosphate (R00966, EC 2.4.2.9). Catalysed by uracil phosphoribosyltransferase: upp (JRV97_02440).
  UMP => Uridine. UMP + H2O <=> Uridine + Orthophosphate (R00963, EC 3.1.3.5). Catalysed by 5'/3'-nucleotidase: surE (JRV97_09690).
  Uridine => UMP. ATP + Uridine <=> ADP + UMP (R00964, EC 2.7.1.48). Catalysed by uridine kinase: JRV97_02150, JRV97_06340.
  Uridine => UMP. UTP + Uridine <=> UDP + UMP (R00967). Catalysed by uridine kinase: JRV97_02150, JRV97_06340.
  Uridine => UMP. GTP + Uridine <=> GDP + UMP (R00968, EC 2.7.1.48). Catalysed by uridine kinase: JRV97_02150, JRV97_06340.
  Uridine => UMP. ITP + Uridine <=> IDP + UMP (R00970). Catalysed by uridine kinase: JRV97_02150, JRV97_06340.
  Uridine => UMP. dGTP + Uridine <=> dGDP + UMP (R01880). Catalysed by uridine kinase: JRV97_02150, JRV97_06340.
  Uridine => UMP. dTTP + Uridine <=> dTDP + UMP (R02097). Catalysed by uridine kinase: JRV97_02150, JRV97_06340.
  Uridine => UMP. dCTP + Uridine <=> dCDP + UMP (R02327). Catalysed by uridine kinase: JRV97_02150, JRV97_06340.
  Uridine => UMP. dUTP + Uridine <=> dUDP + UMP (R02332). Catalysed by uridine kinase: JRV97_02150, JRV97_06340.
  dUMP => dUDP. ATP + dUMP <=> ADP + dUDP (R02098, EC 2.7.4.9). Catalysed by dTMP kinase: tmk.
  dUMP => Deoxyuridine. dUMP + H2O <=> Deoxyuridine + Orthophosphate (R02102, EC 3.1.3.5). Catalysed by 5'/3'-nucleotidase: surE.
  Deoxyuridine => dUMP. ATP + Deoxyuridine <=> ADP + dUMP (R02099, EC 2.7.1.21). Catalysed by thymidine kinase: JRV97_11530.
  dTMP => Thymidine. dTMP + H2O <=> Thymidine + Orthophosphate (R01569, EC 3.1.3.5). Catalysed by 5'/3'-nucleotidase: surE.
  Thymidine => dTMP. ATP + Thymidine <=> ADP + dTMP (R01567, EC 2.7.1.21). Catalysed by thymidine kinase: JRV97_11530.
  dTTP => dTMP. dTTP + H2O <=> dTMP + Diphosphate (R11323, EC 3.6.1.-). Catalysed by nucleoside triphosphate pyrophosphatase: maf (JRV97_05415).
  UTP => UMP. UTP + H2O <=> UMP + Diphosphate (R00662, EC 3.6.1.-). Catalysed by nucleoside triphosphate pyrophosphatase: maf.
  CTP => CMP. CTP + H2O <=> CMP + Diphosphate (R00515, EC 3.6.1.-). Catalysed by nucleoside triphosphate pyrophosphatase: maf.
  Cytosine => Uracil. Cytosine + H2O <=> Uracil + Ammonia (R00974, EC 3.5.4.1). Catalysed by cytosine/creatinine deaminase: JRV97_03045.
  Cytidine => CMP. ATP + Cytidine <=> ADP + CMP (R00513, EC 2.7.1.48). Catalysed by uridine kinase: JRV97_02150, JRV97_06340.
  CMP => Cytidine. CMP + H2O <=> Cytidine + Orthophosphate (R00511, EC 3.1.3.5). Catalysed by 5'/3'-nucleotidase: surE.
  Cytidine => CMP. UTP + Cytidine <=> UDP + CMP (R00516). Catalysed by uridine kinase: JRV97_02150, JRV97_06340.
  dCDP <=> dCTP. ATP + dCDP <=> ADP + dCTP (R02326, EC 2.7.4.6). Catalysed by nucleoside-diphosphate kinase: ndk.
  dCMP => Deoxycytidine. dCMP + H2O <=> Deoxycytidine + Orthophosphate (R01664, EC 3.1.3.5). Catalysed by 5'/3'-nucleotidase: surE.
  Deoxycytidine => dCMP. ATP + Deoxycytidine <=> ADP + dCMP (R01666, EC 2.7.1.74). Catalysed by deoxyadenosine/deoxycytidine kinase: JRV97_09635.
  2'-Deoxy-5-hydroxymethylcytidine-5'-diphosphate => 2'-Deoxy-5-hydroxymethylcytidine-5'-triphosphate. 2'-Deoxy-5-hydroxymethylcytidine-5'-diphosphate + ATP <=> 2'-Deoxy-5-hydroxymethylcytidine-5'-triphosphate + ADP (R00139, EC 2.7.4.6). Catalysed by nucleoside-diphosphate kinase: ndk.
  Cytidine => CMP. GTP + Cytidine <=> GDP + CMP (R00517, EC 2.7.1.48). Catalysed by uridine kinase: JRV97_02150, JRV97_06340.
  Cytidine => CMP. dATP + Cytidine <=> dADP + CMP (R01548). Catalysed by uridine kinase: JRV97_02150, JRV97_06340.
  Cytidine => CMP. dGTP + Cytidine <=> dGDP + CMP (R02091). Catalysed by uridine kinase: JRV97_02150, JRV97_06340.
  Cytidine => CMP. dCTP + Cytidine <=> dCDP + CMP (R02371). Catalysed by uridine kinase: JRV97_02150, JRV97_06340.
  Cytidine => CMP. dUTP + Cytidine <=> dUDP + CMP (R02372). Catalysed by uridine kinase: JRV97_02150, JRV97_06340.
  5-Methylcytosine => Thymine. 5-Methylcytosine + H2O <=> Thymine + Ammonia (R01411, EC 3.5.4.1). Catalysed by cytosine/creatinine deaminase: JRV97_03045.
  3'-UMP => Uridine. 3'-UMP + H2O <=> Uridine + Orthophosphate (R01877, EC 3.1.3.6). Catalysed by 5'/3'-nucleotidase: surE.
  3'-CMP => Cytidine. 3'-CMP + H2O <=> Cytidine + Orthophosphate (R02370, EC 3.1.3.6). Catalysed by 5'/3'-nucleotidase: surE.

Name of this pathway: Pyrimidine metabolism - Marinitoga aeolica
KEGG pathway maeo00240
Class: Metabolism > Nucleotide metabolism
